Organism: Triticum aestivum
Source: MapMan bin assignment (PLAZA 5.0)

Genes assigned to this bin (3):
- LOC123070581 (50S ribosomal protein L15)
- LOC123061885 (50S ribosomal protein L15)
- LOC123078983 (50S ribosomal protein L15)

MapMan bin: Protein biosynthesis > organelle machinery > mitochondrial ribosome > large ribosomal subunit proteome > component mtRPL15
Identifier: 17.7.1.1.14
Parent bin: Protein biosynthesis > organelle machinery > mitochondrial ribosome > large ribosomal subunit proteome
